L-ascorbate biosynthesis in Streptomyces katrae

Class: Cofactor biosynthesis. Proteins placed by automatic annotation (unreviewed entries).

Other members. Genes: VR44_18865 (A0A0F4JBK3)
